A KEGG organism pathway
Organism: Dietzia sp. JS16-p6b (Prokaryotes > Bacteria > Actinomycetota > Dietzia)
The steps and any description are KEGG's general ones. This genome's genes are matched to them by orthology.

[Reactions]
2-Aminomuconate semialdehyde => 2-Aminomuconate. 2-Aminomuconate semialdehyde + NAD+ + H2O <=> 2-Aminomuconate + H+ + NADH (R03889, EC 1.2.1.32). Catalysed by aminomuconate-semialdehyde/2-hydroxymuconate-6-semialdehyde dehydrogenase: CT688_01910.
3-Hydroxyanthranilate => Cinnavalininate. 2 3-Hydroxyanthranilate + 4 Oxygen <=> Cinnavalininate + 2 Superoxide + 2 Hydrogen peroxide + 2 H+ (R02670, EC 1.11.1.6). Catalysed by catalase: CT688_00295, CT688_02315.
Indole-3-acetaldehyde => Indole-3-acetate. Indole-3-acetaldehyde + NAD+ + H2O <=> Indole-3-acetate + NADH + H+ (R02678, EC 1.2.1.3). Catalysed by aldehyde dehydrogenase (NAD+): CT688_12075, CT688_04800, CT688_14905.
(Indol-3-yl)acetamide => Indole-3-acetate. (Indol-3-yl)acetamide + H2O <=> Indole-3-acetate + Ammonia (R03096, EC 3.5.1.4). Catalysed by amidase: CT688_11420, CT688_02780, CT688_13385, CT688_07745.
3-Hydroxykynurenamine => 4,8-Dihydroxyquinoline. 3-Hydroxykynurenamine + Oxygen <=> 4,8-Dihydroxyquinoline + Ammonia + Hydrogen peroxide (R04907, EC 1.4.3.4). Catalysed by monoamine oxidase: CT688_12630, CT688_10600.
2-Oxoadipate => Glutaryl-CoA. 2-Oxoadipate + CoA + NAD+ <=> Glutaryl-CoA + CO2 + NADH + H+ (R01933, EC 1.2.1.-). Catalysed by dihydrolipoyl dehydrogenase: lpdA (CT688_13905).
Crotonoyl-CoA => (S)-3-Hydroxybutanoyl-CoA. (S)-3-Hydroxybutanoyl-CoA <=> Crotonoyl-CoA + H2O (R03026, EC 4.2.1.17). Catalysed by enoyl-CoA hydratase: CT688_03790; 3-hydroxyacyl-CoA dehydrogenase / enoyl-CoA hydratase / 3-hydroxybutyryl-CoA epimerase: CT688_03845, CT688_16800.
(S)-3-Hydroxybutanoyl-CoA => Acetoacetyl-CoA. (S)-3-Hydroxybutanoyl-CoA + NAD+ <=> Acetoacetyl-CoA + NADH + H+ (R01975, EC 1.1.1.35). Catalysed by 3-hydroxyacyl-CoA dehydrogenase / enoyl-CoA hydratase / 3-hydroxybutyryl-CoA epimerase: CT688_03845, CT688_16800.
Acetoacetyl-CoA => Acetyl-CoA. 2 Acetyl-CoA <=> CoA + Acetoacetyl-CoA (R00238, EC 2.3.1.16, 2.3.1.9). Catalysed by acetyl-CoA C-acetyltransferase: CT688_03270, CT688_03325, CT688_03355, CT688_03840, CT688_16805, CT688_04790, CT688_05525, CT688_09575, CT688_10555, CT688_14570.
5-Hydroxykynurenamine => 4,6-Dihydroxyquinoline. 5-Hydroxykynurenamine + H2O + Oxygen <=> 4,6-Dihydroxyquinoline + Ammonia + Hydrogen peroxide + H2O (R04908, EC 1.4.3.4). Catalysed by monoamine oxidase: CT688_12630, CT688_10600.
Serotonin => 5-Hydroxyindoleacetaldehyde. Serotonin + H2O + Oxygen <=> 5-Hydroxyindoleacetaldehyde + Ammonia + Hydrogen peroxide (R02908, EC 1.4.3.4). Catalysed by monoamine oxidase: CT688_12630, CT688_10600.
5-Hydroxyindoleacetaldehyde => 5-Hydroxyindoleacetate. 5-Hydroxyindoleacetaldehyde + NAD+ + H2O <=> 5-Hydroxyindoleacetate + H+ + NADH (R04903, EC 1.2.1.3). Catalysed by aldehyde dehydrogenase (NAD+): CT688_12075, CT688_04800, CT688_14905.
Tryptamine => Indole-3-acetaldehyde. Tryptamine + H2O + Oxygen <=> Indole-3-acetaldehyde + Ammonia + Hydrogen peroxide (R02173, EC 1.4.3.4). Catalysed by monoamine oxidase: CT688_12630, CT688_10600.

The pathway described above: Tryptophan metabolism - Dietzia sp. JS16-p6b
KEGG pathway diz00380
Class: Metabolism > Amino acid metabolism
